MapMan bin: Protein homeostasis > ubiquitin-proteasome system > ubiquitin-fold protein deconjugation > ubiquitin deconjugation > UBP deubiquitinase activities > deubiquitinase (UBP27)
Species: Zea mays
Database: MapMan bin assignment (PLAZA 5.0)
Identifier: 19.2.3.1.1.12
Parent bin: Protein homeostasis > ubiquitin-proteasome system > ubiquitin-fold protein deconjugation > ubiquitin deconjugation > UBP deubiquitinase activities

Genes assigned to this bin (2):
- Zm00001eb159190
- LOC100193497 (Ubiquitin carboxyl-terminal hydrolase)
